# Biotin metabolism - Aspergillus oryzae
KEGG pathway aor00780
Organism: Aspergillus oryzae (Eukaryotes > Fungi > Ascomycetes > Eurotiomycetes)
Projected from a reference pathway through KEGG orthologs, so not all of it need apply to this organism.
Class: Metabolism > Metabolism of cofactors and vitamins

[Reactions]
* 3-Ketoglutaryl-[acp] methyl ester => 3-Hydroxyglutaryl-[acp] methyl ester. 3-Ketoglutaryl-[acp] methyl ester + NADPH + H+ <=> 3-Hydroxyglutaryl-[acp] methyl ester + NADP+ (R10116, EC 1.1.1.100). Catalysed by 3-oxoacyl-[acyl-carrier protein] reductase: unnamed protein product (AO090003000520), unnamed protein product (AO090005000214), unnamed protein product (AO090010000429), unnamed protein product (AO090011000370), unnamed protein product (AO090120000044).
* 3-Ketopimeloyl-[acp] methyl ester => 3-Hydroxypimeloyl-[acp] methyl ester. 3-Ketopimeloyl-[acp] methyl ester + NADPH + H+ <=> 3-Hydroxypimeloyl-[acp] methyl ester + NADP+ (R10120, EC 1.1.1.100). Catalysed by 3-oxoacyl-[acyl-carrier protein] reductase: unnamed protein product.
* Pimeloyl-[acyl-carrier protein] => 8-Amino-7-oxononanoate. Pimeloyl-[acyl-carrier protein] + L-Alanine <=> 8-Amino-7-oxononanoate + Acyl-carrier protein + CO2 (R10124, EC 2.3.1.47). Catalysed by 8-amino-7-oxononanoate synthase: unnamed protein product (AO090009000589), unnamed protein product (AO090023000735), unnamed protein product (AO090038000549).
* Pimeloyl-CoA => 8-Amino-7-oxononanoate. Pimeloyl-CoA + L-Alanine <=> 8-Amino-7-oxononanoate + CoA + CO2 (R03210, EC 2.3.1.47). Catalysed by 8-amino-7-oxononanoate synthase: unnamed protein product.
* 8-Amino-7-oxononanoate => 7,8-Diaminononanoate. S-Adenosyl-L-methionine + 8-Amino-7-oxononanoate <=> S-Adenosyl-4-methylthio-2-oxobutanoate + 7,8-Diaminononanoate (R03231, EC 2.6.1.62). Catalysed by bifunctional dethiobiotin synthetase / spermidine---8-amino-7-oxononanoate transaminase: unnamed protein product (AO090009000590).
* 7,8-Diaminononanoate => Dethiobiotin. ATP + 7,8-Diaminononanoate + CO2 <=> ADP + Orthophosphate + Dethiobiotin (R03182, EC 6.3.3.3). Catalysed by bifunctional dethiobiotin synthetase / spermidine---8-amino-7-oxononanoate transaminase: unnamed protein product.
* 8-Amino-7-(carboxyamino)nonanoate => Dethiobiotin. 8-Amino-7-(carboxyamino)nonanoate + ATP <=> Dethiobiotin + ADP + Orthophosphate (R12934, EC 6.3.3.3). Catalysed by bifunctional dethiobiotin synthetase / spermidine---8-amino-7-oxononanoate transaminase: unnamed protein product.
* 8-Amino-7-oxononanoate => 7,8-Diaminononanoate. Spermidine + 8-Amino-7-oxononanoate <=> N-(3-Aminopropyl)-4-aminobutanal + 7,8-Diaminononanoate (R13517, EC 2.6.1.127). Catalysed by bifunctional dethiobiotin synthetase / spermidine---8-amino-7-oxononanoate transaminase: unnamed protein product.
* Biotin => Biotinyl-5'-AMP. ATP + Biotin <=> Diphosphate + Biotinyl-5'-AMP (R01074, EC 6.3.4.10, 6.3.4.11, 6.3.4.15, 6.3.4.9). Catalysed by biotin---protein ligase: unnamed protein product (AO090011000708).
* Biotinyl-5'-AMP => Holo-[carboxylase]. Biotinyl-5'-AMP + Apo-[carboxylase] <=> AMP + Holo-[carboxylase] (R05145, EC 6.3.4.10, 6.3.4.11, 6.3.4.15, 6.3.4.9). Catalysed by biotin---protein ligase: unnamed protein product.
